SYNM
Organism: Homo sapiens

Predicted complexes listed under this subunit:
1. SYNM, CT55 [hu.MAP3]
2. SYNM, DNAJB4 [hu.MAP]
3. SYNM, CCHCR1 [hu.MAP]
4. SYNM, PRPH, SYNC [hu.MAP2]
5. BICDL2, SYNM, SYNC [hu.MAP3]
6. SYNM, IQCC, CCHCR1 [hu.MAP3]
7. SYNM, GAS7, NCKIPSD [hu.MAP3]
8. BICDL2, SYNM, DES, SYNC [hu.MAP3]